UDP-N-acetyl-alpha-D-glucosamine biosynthesis in Carnobacterium maltaromaticum LMA28

Class: Nucleotide-sugar biosynthesis. Proteins placed by automatic annotation (unreviewed entries).

Sub-pathway: UDP-N-acetyl-alpha-D-glucosamine from N-acetyl-alpha-D-glucosamine 1-phosphate
Step 1 of 1: UDP-N-acetylglucosamine diphosphorylase (EC 2.7.7.23); glucosamine-1-phosphate N-acetyltransferase (EC 2.3.1.157). Genes: glmU (BN424_452, K8E1Y0)
  N-acetyl-alpha-D-glucosamine 1-phosphate + UTP + H(+) = UDP-N-acetyl-alpha-D-glucosamine + diphosphate [RHEA:13509]
  alpha-D-glucosamine 1-phosphate + acetyl-CoA = N-acetyl-alpha-D-glucosamine 1-phosphate + CoA + H(+) [RHEA:13725]
